One subsystem of Path2Models BMID000000141072, a genome-scale metabolic model of Podospora anserina (strain S / ATCC MYA-4624 / DSM 980 / FGSC 10383): 2 reactions and 5 genes.
The model assigns no subsystems; reactions are grouped by the KEGG pathway of their KEGG reaction, so a group may be only a fragment of its pathway. Arrows are two-way because the pipeline did not curate directions.

- 2-oxoglutarate + L-tyrosine zwitterion <-> 3-(4-hydroxyphenyl)pyruvate + L-glutamate in the intracellular. L-tyrosine:2-oxoglutarate aminotransferase (EC 2.6.1.1, 2.6.1.5, 2.6.1.57, 2.6.1.9), encoded by PODANS_1_9500 [PODANSg5646] or PODANS_3_1780 [PODANSg463] or PODANS_3_11290 [PODANSg513] or PODANS_1_22590 [PODANSg3610].
- prephenate + NAD(+) <-> NADH(2-) + CO(2) + 3-(4-hydroxyphenyl)pyruvate in the intracellular. Prephenate:NAD+ oxidoreductase(decarboxylating) (EC 1.3.1.12, 1.3.1.43, 1.3.1.52), encoded by PODANS_7_6130 [PODANSg5004].

Genes: PODANS_1_9500, PODANS_3_1780, PODANS_3_11290, PODANS_1_22590, PODANS_7_6130

Subsystem: Novobiocin biosynthesis